One carbon pool by folate in Mycobacterium farcinogenes
Subsystem of 1802.11 (emmamglass/ProbioticsAndWomensHealth), a genome-scale metabolic model of Mycobacterium farcinogenes. It holds 14 reactions and 17 genes.
The model file names no subsystems; reactions are grouped by the subsystem or pathway that their identifiers have in BiGG, VMH, KEGG or MetaCyc, so a group may be only a fragment of its pathway.
The model names genes by KEGG entries, such as sge:DWG14_00898. These are probably homologs, not this organism's own genes.

reaction | equation | compartment | EC | gene rule | PMID
rxn35246_c: Methenyltetrahydrofolate Cyclohydrolase | H+ + 10-Formyltetrahydrofolate <=> H2O + 5-10-Methenyltetrahydrofolate | cytosol | 3.5.4.9 | sge:DWG14_00898 or myv:G155_08560 | -
rxn35343_c: N2-Formyl-N1-(5-phospho-D-ribosyl)glycinamide formyltransferase | Tetrahydrofolate + N-Formyl-GAR + 2 H+ <=> 5-10-Methenyltetrahydrofolate + GAR + H2O | cytosol | 2.1.2.2 | myv:G155_24445 or emv:HQR01_02495 or spha:D3Y57_18380 or mft:XA26_07270 | -
rxn32777_c: Methylenetetrahydrofolate Dehydrogenase (Nadp+) | NADPH + 5-10-Methenyltetrahydrofolate <=> NADP + 5-10-Methylenetetrahydrofolate | cytosol | 1.5.1.5 | sge:DWG14_00898 or myv:G155_08560 | -
rxn35346_c: 5-Methyltetrahydrofolate:Nad+ Oxidoreductase | NADH + H+ + 5-10-Methylenetetrahydrofolate <=> NAD + 5-Methyltetrahydrofolate | cytosol | 1.5.1.20 | bbar:RHAL1_02630 | -
rxn31870_c: 5,10-methylenetetrahydrofolate reductase (FADH)-(NADP) | NADPH + H+ + 5-10-Methylenetetrahydrofolate <=> NADP + 5-Methyltetrahydrofolate | cytosol | 1.5.1.20 | bbar:RHAL1_02630 | -
rxn24149_c: RXN-6321 | 5-Formyltetrahydrofolate + H+ => H2O + 5-10-Methenyltetrahydrofolate | cytosol | 2.1.2.10 | mop:Mesop_5745 or myv:G155_18300 or mmas:MYMAC_006077 | -
rxn30128_c: 10-Formyltetrahydrofolate:L-methionyl-tRNA N-formyltransferase | L-Methionyl-tRNA + 10-Formyltetrahydrofolate <=> N-Formylmethionyl-tRNA + H+ + Tetrahydrofolate | cytosol | 2.1.2.9 | thef:E1B22_08265 or myv:G155_13970 | -
rxn12649_c: 5,6,7,8-Tetrahydrofolate:Nadp+ Oxidoreductase | Folate + 2 NADPH + 2 H+ <=> 2 NADP + Tetrahydrofolate | cytosol | 1.5.1.3 | orn:DV701_17960 or mft:XA26_25840 or spdr:G6053_15275 | -
rxn30104_c: 5,6,7,8-tetrahydrofolate:NADP+ oxidoreductase | NADP + Tetrahydrofolate <=> NADPH + H+ + Dihydrofolate | cytosol | 1.5.1.3 | orn:DV701_17960 or mft:XA26_25840 or spdr:G6053_15275 | -
rxn01601_c: Dihydrofolate:NAD+ oxidoreductase | NAD + Dihydrofolate <=> NADH + H+ + Folate | cytosol | 1.5.1.3 | orn:DV701_17960 or mft:XA26_25840 or spdr:G6053_15275 | -
rxn14120_c: 5,6,7,8-Tetrahydrofolate:NAD+ oxidoreductase | 2 NAD + Tetrahydrofolate <=> 2 NADH + 2 H+ + Folate | cytosol | 1.5.1.3 | orn:DV701_17960 or mft:XA26_25840 or spdr:G6053_15275 | -
rxn01602_c: Dihydrofolate:NADP+ oxidoreductase | NADP + Dihydrofolate <=> NADPH + H+ + Folate | cytosol | 1.5.1.3 | orn:DV701_17960 or mft:XA26_25840 or spdr:G6053_15275 | -
rxn32434_c: 5,6,7,8-Tetrahydrofolate:NAD+ oxidoreductase | NADH + H+ + Dihydrofolate <=> NAD + Tetrahydrofolate | cytosol | 1.5.1.3 | orn:DV701_17960 or mft:XA26_25840 or spdr:G6053_15275 | -
rxn32228_c: 5-Formyltetrahydrofolate Cyclo-Ligase | ATP + 5-Formyltetrahydrofolate => ADP + Phosphate + 5-10-Methenyltetrahydrofolate | cytosol | 6.3.3.2 | myv:G155_24245 or lpil:LIP_0154 | -

Genes: myv:G155_24445, emv:HQR01_02495, spha:D3Y57_18380, mft:XA26_07270, sge:DWG14_00898, myv:G155_08560, bbar:RHAL1_02630, mop:Mesop_5745, myv:G155_18300, mmas:MYMAC_006077, thef:E1B22_08265, myv:G155_13970, myv:G155_24245, lpil:LIP_0154, orn:DV701_17960, mft:XA26_25840, spdr:G6053_15275